L-methionine biosynthesis via de novo pathway in Clostridium argentinense CDC 2741

Class: Amino-acid biosynthesis. Proteins placed by automatic annotation (unreviewed entries).

Sub-pathway: L-homoserine from L-aspartate
Step 1 of 3: aspartate kinase (EC 2.7.2.4). Genes: U732_1173 (A0A0C1R1F5)
  L-aspartate + ATP = 4-phospho-L-aspartate + ADP [RHEA:23776]
Step 2 of 3: aspartate-semialdehyde dehydrogenase (EC 1.2.1.11). Genes: asd (U732_1020, A0A0C1R261)
  L-aspartate 4-semialdehyde + phosphate + NADP(+) = 4-phospho-L-aspartate + NADPH + H(+) [RHEA:24284]
